Organism: Triticum spelta subsp. spelta

Inferred computationally, by protein orthology, from the curated rice pathway; names of forms and residue numbers follow that pathway's proteins.

Steps in order:

Reaction 1: Lipid-A-disaccharide synthase
Inputs: 2,3-bis(3-hydroxymyristoyl)-beta-D-glucosaminyl 1-phosphate + UDP-2,3-bis(3-hydroxymyristoyl)glucosamine
Outputs: lipid A disaccharide + UDP
Takes place in: cytosol
Catalysed by: Homologues of lipid-A-disaccharide synthase family protein (LOC_OS01G54900.1), lipid-A-disaccharide synthase activity (EC 2.4.1.182)
Where:
  2,3-bis(3-hydroxymyristoyl)-beta-D-glucosaminyl 1-phosphate = lipid X
  UDP-2,3-bis(3-hydroxymyristoyl)glucosamine = UDP-2,3-bis(3-hydroxytetradecanoyl)-D-glucosamine
  lipid A disaccharide = 2,3,2',3'-tetrakis(3-hydroxytetradecanoyl)-alpha-D-glucosaminyl-1,6-beta-D-glucosamine 1-phosphate
  Homologues of lipid-A-disaccharide synthase family protein (LOC_OS01G54900.1) = any of TraesTSP3A01G317400, TraesTSP3B01G354900, TraesTSP3D01G317400
Leads to: step 2

Reaction 2: Tetraacyldisaccharide 4'-kinase
Inputs: lipid A disaccharide + ATP
Outputs: lipid IVA + ADP
Takes place in: cytosol
Catalysed by: Homologues of tetraacyldisaccharide 4-kinase (LOC_OS07G01200.1), lipid-A 4'-kinase activity (EC 2.7.1.130)
Where:
  Homologues of tetraacyldisaccharide 4-kinase (LOC_OS07G01200.1) = any of TraesTSP2D01G295600, TraesTSP2A01G277600, TraesTSP2B01G316500

Genes (6): TraesTSP2A01G277600, TraesTSP2B01G316500, TraesTSP2D01G295600, TraesTSP3A01G317400, TraesTSP3B01G354900, TraesTSP3D01G317400

Name of the pathway: Lipid-A-precursor biosynthesis
Plant Reactome R-TSP-1119323

Parent pathway: Fatty acid and lipid metabolism